Glycine biosynthesis in Spirosoma pollinicola

Class: Amino-acid biosynthesis. Proteins placed by automatic annotation (unreviewed entries).

Sub-pathway: glycine from L-serine
Step 1 of 1: glycine hydroxymethyltransferase (EC 2.1.2.1). Genes: glyA (CWM47_26195, A0A2K8Z575)
  (6R)-5,10-methylene-5,6,7,8-tetrahydrofolate + glycine + H2O = (6S)-5,6,7,8-tetrahydrofolate + L-serine [RHEA:15481]
